Natrinema sp. J7-2
==================

Carbohydrate-active enzymes of this genome, by CAZy family (locus or protein name [GenBank protein]).
Taxonomy ID: 406552
Lineage: cellular organisms; Archaea; Methanobacteriati; Methanobacteriota; Stenosarchaea group; Halobacteria; Halobacteriales; Natrialbaceae; Natrinema; unclassified Natrinema
Glycoside Hydrolases (GH) in 7 proteins; GlycosylTransferases (GT) in 37 proteins; Carbohydrate Esterases (CE) in 1 proteins; Carbohydrate-Binding Modules (CBM) in 6 proteins

GH3 (1): NJ7G_2704 [AFO57933.1]
GH18 (1): NJ7G_2701 (fragment) [AFO57930.1]
GH178 (2): NJ7G_2680 [AFO57909.1]; NJ7G_2688 (fragment) [AFO57917.1]
GT2 (13): NJ7G_4219 [AFO59434.1]; NJ7G_4184 [AFO59398.1]; NJ7G_1690 [AFO56935.1]; NJ7G_1723 [AFO56967.1]; NJ7G_0134 [AFO55388.1]; NJ7G_0870 [AFO56119.1]; NJ7G_1383 [AFO56630.1]; NJ7G_1733 [AFO56976.1]; NJ7G_2195 [AFO57433.1]; NJ7G_3719 [AFO58935.1]; NJ7G_3721 [AFO58937.1]; NJ7G_3839 [AFO59056.1]; NJ7G_1730 [AFO56973.1]
GT4 (19): NJ7G_2591 [AFO57820.1]; NJ7G_0136 [AFO55390.1]; NJ7G_0140 [AFO55394.1]; NJ7G_0629 [AFO55884.1]; NJ7G_0978 [AFO56225.1]; NJ7G_0979 [AFO56226.1]; NJ7G_1386 [AFO56633.1]; NJ7G_1494 [AFO56740.1]; NJ7G_1496 (fragment) [AFO56742.1]; NJ7G_1691 [AFO56936.1]; NJ7G_1692 [AFO56937.1]; NJ7G_1724 [AFO56968.1]; NJ7G_1729 [AFO56972.1]; NJ7G_2678 [AFO57907.1]; NJ7G_3710 [AFO58926.1]; NJ7G_3849 [AFO59065.1]; NJ7G_3852 [AFO59068.1]; NJ7G_3847 [AFO59063.1]; NJ7G_3850 (fragment) [AFO59066.1]
GT20 (1): NJ7G_1434 (fragment) [AFO56681.1]
GT66 (1): NJ7G_1722 [AFO56966.1]
GT75 (1): NJ7G_2191 [AFO57429.1]
GT81 (1): NJ7G_4120 [AFO59333.1]
GTnc (1): NJ7G_3590 (fragment) [AFO58806.1]
CE14 (1): NJ7G_2710 [AFO57938.1]
CBM5 (2): NJ7G_2696 (Cbp) [ABY53429.1]; NJ7G_2697 (SptC) [AFO57926.1]
CBM5+GH18 (3): NJ7G_2699 (Chi1) [AFO57928.1]; NJ7G_2700 (Chi2) [AFO57929.1]; NJ7G_2702 (Chi3) (fragment) [AFO57931.1]
CBM50 (1): NJ7G_0016 [AFO55272.1]